# Aminobenzoate degradation - Pseudomonas imrae
KEGG pathway pim00627
Organism: Pseudomonas imrae (Prokaryotes > Bacteria > other Gammaproteobacteria > Pseudomonas)
The steps and any description are KEGG's general ones. This genome's genes are matched to them by orthology.
Only part of this genome's gene assignments is listed here.
Class: Metabolism > Xenobiotics biodegradation and metabolism

Anthranilate degradation, anthranilate => catechol (module M00637, complete in this genome):
(1) Anthranilate => Catechol. Anthranilate + Oxygen + NADH + H+ <=> Catechol + Ammonia + CO2 + NAD+ (R00823, EC 1.14.12.1). Catalysed by anthranilate 1,2-dioxygenase (deaminating, decarboxylating) large subunit: antA (OQ460_04265); anthranilate 1,2-dioxygenase (deaminating, decarboxylating) small subunit: antB (OQ460_04260); anthranilate 1,2-dioxygenase reductase component: antC (OQ460_04255). Alternatively: Anthranilate + Oxygen + NADPH + H+ <=> Catechol + Ammonia + CO2 + NADP+ (R00825, EC 1.14.12.1). Catalysed by anthranilate 1,2-dioxygenase (deaminating, decarboxylating) large subunit: antA; anthranilate 1,2-dioxygenase (deaminating, decarboxylating) small subunit: antB; anthranilate 1,2-dioxygenase reductase component: antC.

Further reactions:
* Phenol => 4-Hydroxybenzoate. 4-Hydroxybenzoate <=> Phenol + CO2 (R01238, EC 4.1.1.61). Catalysed by flavin prenyltransferase: ubiX (OQ460_22260).
* Crotonoyl-CoA => (S)-3-Hydroxybutanoyl-CoA. (S)-3-Hydroxybutanoyl-CoA <=> Crotonoyl-CoA + H2O (R03026, EC 4.2.1.17). Catalysed by enoyl-CoA hydratase: OQ460_11925.

Modules complete in this genome:
* Anthranilate degradation, anthranilate => catechol (M00637)
